Organism: Brassica rapa
Source: PlantRegMap

Genes with the motif in their promoter (645):
LOC103249164, LOC103827579, LOC103827627, LOC103827682, LOC103827799, LOC103827816, LOC103827865, LOC103828044, LOC103828063, LOC103828073, LOC103828122, LOC103828372, LOC103828410, LOC103828423, LOC103828561, LOC103828644, LOC103828744, LOC103828935, LOC103828949, LOC103829013, LOC103829063, LOC103829064, LOC103829127, LOC103829218, LOC103829279,
LOC103829566, LOC103829622, LOC103829669, LOC103829742, LOC103829748, LOC103829878, LOC103829898, LOC103830049, LOC103830052, LOC103830065, LOC103830235, LOC103830494, LOC103830534, LOC103830599, LOC103830677, LOC103830706, LOC103830721, LOC103830769, LOC103830828, LOC103830906, LOC103830928, LOC103831015, LOC103831035, LOC103831152, LOC103831192,
LOC103831247, LOC103831271, LOC103831326, LOC103831377, LOC103831383, LOC103831450, LOC103831589, LOC103831694, LOC103831971, LOC103831996, LOC103832170, LOC103832219, LOC103832301, LOC103832310, LOC103832393, LOC103832523, LOC103832570, LOC103832651, LOC103832661, LOC103832761, LOC103832902, LOC103832912, LOC103832933, LOC103833220, LOC103833275,
LOC103833424, LOC103833695, LOC103833833, LOC103833854, LOC103833911, LOC103833976, LOC103833989, LOC103833990, LOC103834269, LOC103834300, LOC103834356, LOC103834361, LOC103834382, LOC103834403, LOC103834443, LOC103834603, LOC103834620, LOC103834653, LOC103834743, LOC103834781, LOC103834795, LOC103834814, LOC103834882, LOC103834900, LOC103835101,
LOC103835223, LOC103835299, LOC103835392, LOC103835474, LOC103835476, LOC103835577, LOC103835711, LOC103835854, LOC103835879, LOC103836011, LOC103836016, LOC103836044, LOC103836101, LOC103836148, LOC103836313, LOC103836350, LOC103836363, LOC103836436, LOC103836579, LOC103836600, LOC103836629, LOC103836630, LOC103836632, LOC103836853, LOC103836874,
LOC103836963, LOC103837029, LOC103837076, LOC103837432, LOC103837554, LOC103837600, LOC103837755, LOC103837847, LOC103837933, LOC103837956, LOC103838092, LOC103838094, LOC103838496, LOC103838753, LOC103838909, LOC103838993, LOC103839067, LOC103839068, LOC103839092, LOC103839123, LOC103839211, LOC103839249, LOC103839274, LOC103839325, LOC103839351,
LOC103839442, LOC103839445, LOC103839482, LOC103839586, LOC103839641, LOC103839654, LOC103839694, LOC103839742, LOC103839782, LOC103839809, LOC103839913, LOC103840084, LOC103840434, LOC103840587, LOC103840841, LOC103840845, LOC103841096, LOC103841209, LOC103841233, LOC103841235, LOC103841288, LOC103841434, LOC103841498, LOC103841548, LOC103841570,
LOC103841619, LOC103841629, LOC103841727, LOC103841818, LOC103841819, LOC103841854, LOC103841929, LOC103841996, LOC103842015, LOC103842080, LOC103842104, LOC103842152, LOC103842176, LOC103842365, LOC103842439, LOC103842522, LOC103842689, LOC103842827, LOC103842846, LOC103842889, LOC103842934, LOC103843005, LOC103843126, LOC103843407, LOC103843426,
LOC103843444, LOC103843491, LOC103843522, LOC103843613, LOC103843645, LOC103843658, LOC103843705, LOC103843723, LOC103843751, LOC103843820, LOC103843925, LOC103843965, LOC103843997, LOC103844115, LOC103844264, LOC103844338, LOC103844459, LOC103844543, LOC103844572, LOC103844581, LOC103844586, LOC103844667, LOC103844738, LOC103844790, LOC103844872,
LOC103844884, LOC103844895, LOC103844983, LOC103845199, LOC103845262, LOC103845365, LOC103845418, LOC103845542, LOC103845546, LOC103845593, LOC103845594, LOC103845676, LOC103845804, LOC103845893, LOC103846016, LOC103846072, LOC103846130, LOC103846258, LOC103846282, LOC103846345, LOC103846433, LOC103846514, LOC103846680, LOC103846703, LOC103846718,
LOC103846721, LOC103846756, LOC103846757, LOC103846782, LOC103846839, LOC103846840, LOC103846846, LOC103846904, LOC103846914, LOC103846917, LOC103846929, LOC103846955, LOC103847041, LOC103847063, LOC103847081, LOC103847086, LOC103847088, LOC103847098, LOC103847186, LOC103847191, LOC103847226, LOC103847366, LOC103847540, LOC103847649, LOC103847693,
LOC103847948, LOC103847956, LOC103848061, LOC103848093, LOC103848147, LOC103848932, LOC103849136, LOC103849162, LOC103849292, LOC103849491, LOC103849551, LOC103849662, LOC103849663, LOC103849714, LOC103849745, LOC103849753, LOC103849754, LOC103849768, LOC103849769, LOC103849927, LOC103850030, LOC103850486, LOC103850510, LOC103850549, LOC103850646,
LOC103850695, LOC103850713, LOC103850974, LOC103851096, LOC103851194, LOC103851370, LOC103851433, LOC103851530, LOC103851552, LOC103851569, LOC103851606, LOC103851664, LOC103851678, LOC103851856, LOC103852142, LOC103852211, LOC103852293, LOC103852335, LOC103852344, LOC103852355, LOC103852509, LOC103852516, LOC103852754, LOC103852847, LOC103852871,
LOC103852876, LOC103852879, LOC103853035, LOC103853043, LOC103853074, LOC103853297, LOC103853374, LOC103853378, LOC103853428, LOC103853504, LOC103853538, LOC103853573, LOC103853607, LOC103853615, LOC103853639, LOC103853649, LOC103853757, LOC103853781, LOC103853794, LOC103853807, LOC103853859, LOC103853865, LOC103853940, LOC103854088, LOC103854089,
LOC103854187, LOC103854191, LOC103854286, LOC103854299, LOC103854303, LOC103854400, LOC103854430, LOC103854441, LOC103854487, LOC103854561, LOC103854656, LOC103854676, LOC103854677, LOC103854715, LOC103854924, LOC103854925, LOC103854956, LOC103854962, LOC103855065, LOC103855128, LOC103855246, LOC103855260, LOC103855279, LOC103855437, LOC103855498,
LOC103855581, LOC103855583, LOC103855589, LOC103855593, LOC103855698, LOC103855758, LOC103855768, LOC103855813, LOC103855843, LOC103855855, LOC103855938, LOC103855946, LOC103855948, LOC103856106, LOC103856227, LOC103856343, LOC103856502, LOC103856503, LOC103856894, LOC103856895, LOC103856956, LOC103857127, LOC103857166, LOC103857178, LOC103857185,
LOC103857213, LOC103857235, LOC103857264, LOC103857265, LOC103857292, LOC103857298, LOC103857330, LOC103857556, LOC103857562, LOC103857670, LOC103857815, LOC103857866, LOC103857920, LOC103857951, LOC103858091, LOC103858116, LOC103858128, LOC103858269, LOC103858515, LOC103858584, LOC103858708, LOC103858827, LOC103858828, LOC103858865, LOC103858866,
LOC103859080, LOC103859150, LOC103859185, LOC103859186, LOC103859192, LOC103859253, LOC103859256, LOC103859290, LOC103859343, LOC103859491, LOC103859601, LOC103859817, LOC103860098, LOC103860151, LOC103860276, LOC103860282, LOC103860312, LOC103860384, LOC103860551, LOC103860595, LOC103860637, LOC103860763, LOC103860798, LOC103860852, LOC103860882,
LOC103861025, LOC103861028, LOC103861095, LOC103861212, LOC103861240, LOC103861290, LOC103861311, LOC103861379, LOC103861466, LOC103861507, LOC103861698, LOC103861710, LOC103861744, LOC103861787, LOC103861799, LOC103862005, LOC103862104, LOC103862354, LOC103862375, LOC103862396, LOC103862573, LOC103862653, LOC103862700, LOC103862701, LOC103862774,
LOC103862775, LOC103862795, LOC103862871, LOC103862958, LOC103863104, LOC103863229, LOC103863259, LOC103863336, LOC103863414, LOC103863415, LOC103863416, LOC103863418, LOC103863441, LOC103863482, LOC103863493, LOC103863495, LOC103863501, LOC103863852, LOC103863866, LOC103863878, LOC103864196, LOC103864228, LOC103864501, LOC103864555, LOC103864628,
LOC103864629, LOC103864770, LOC103864959, LOC103864966, LOC103865010, LOC103865011, LOC103865112, LOC103865192, LOC103865275, LOC103865365, LOC103865371, LOC103865372, LOC103865374, LOC103865375, LOC103865410, LOC103865421, LOC103865436, LOC103865440, LOC103865486, LOC103865584, LOC103865673, LOC103865830, LOC103865891, LOC103865904, LOC103866001,
LOC103866185, LOC103866222, LOC103866293, LOC103866471, LOC103866516, LOC103866679, LOC103866697, LOC103866707, LOC103866745, LOC103866786, LOC103866888, LOC103867038, LOC103867039, LOC103867098, LOC103867101, LOC103867104, LOC103867140, LOC103867142, LOC103867144, LOC103867354, LOC103867382, LOC103867530, LOC103867952, LOC103867989, LOC103868013,
LOC103868034, LOC103868051, LOC103868083, LOC103868133, LOC103868170, LOC103868237, LOC103868381, LOC103868633, LOC103868655, LOC103868841, LOC103868971, LOC103869300, LOC103869362, LOC103869519, LOC103869624, LOC103869626, LOC103869637, LOC103869660, LOC103869684, LOC103869710, LOC103869838, LOC103869850, LOC103869865, LOC103869964, LOC103870002,
LOC103870003, LOC103870161, LOC103870261, LOC103870644, LOC103870794, LOC103870866, LOC103870877, LOC103870915, LOC103871258, LOC103871375, LOC103871392, LOC103871469, LOC103871479, LOC103871893, LOC103871897, LOC103871898, LOC103872194, LOC103872239, LOC103872274, LOC103872346, LOC103872402, LOC103872454, LOC103872505, LOC103872776, LOC103872811,
LOC103872826, LOC103872938, LOC103873010, LOC103873074, LOC103873184, LOC103873465, LOC103873481, LOC103873545, LOC103873627, LOC103873661, LOC103873685, LOC103873733, LOC103873784, LOC103873879, LOC103873891, LOC103873907, LOC103874182, LOC103874201, LOC103874225, LOC103874335, LOC103874336, LOC103874348, LOC103874364, LOC103874375, LOC103874452,
LOC103874524, LOC103874572, LOC103874695, LOC103874734, LOC103874753, LOC103874897, LOC103874929, LOC103874959, LOC103875135, LOC103875337, LOC103875379, LOC103875414, LOC103875427, TRNAA-AGC, TRNAA-CGC, TRNAK-CUU, TRNAK-UUU, TRNAL-CAG, TRNAM-CAU, TRNAN-GUU

Regulon: LOC103870263 targets
